Amine ligand-binding receptors

Organism: Drosophila melanogaster
Source: Reactome R-DME-375280

Inferred computationally, by protein orthology, from the curated human pathway; names of forms and residue numbers follow that pathway's proteins.

Parent pathway: Class A/1 (Rhodopsin-like receptors)
Contains the pathways:
- Histamine receptors
- Muscarinic acetylcholine receptors
- Serotonin receptors
- Adrenoceptors
- Dopamine receptors

PMID: 17897004, 7938162, 9311023, 11459929, 17073660, 15148138

Members (sub-pathways included) (14): 5-HT1A, 5-HT1B, 5-HT2B, 5-HT7, CG12290, Dop1R1, Dop2R, Oct-TyrR, Octalpha2R, Octbeta1R, Octbeta2R, Octbeta3R, mAChR-A, mAChR-B